Citric acid cycle in Proteus vulgaris KCTC 2579
Subsystem of AGORA2 Proteus vulgaris KCTC 2579, a genome-scale metabolic model of Proteus vulgaris KCTC 2579, version 2.01. It holds 18 reactions and 20 genes.
Reactions are grouped by the subsystem they have in other AGORA2 strains.

1. aconitase (half-reaction A, Citrate hydro-lyase), EC 4.2.1.3
   Citrate <=> cis-Aconitate + H2O  (cytoplasm)
   Genes: Proteus_vulgaris_KCTC_2579__.RAST.CDS.1648 or (unknown gene and Proteus_vulgaris_KCTC_2579__.RAST.CDS.860)

2. aconitase (half-reaction B, Isocitrate hydro-lyase), EC 4.2.1.3
   cis-Aconitate + H2O <=> Isocitrate  (cytoplasm)
   Genes: Proteus_vulgaris_KCTC_2579__.RAST.CDS.1648 or (unknown gene and Proteus_vulgaris_KCTC_2579__.RAST.CDS.860)

3. Isocitrate lyase, EC 4.1.3.1
   Isocitrate => glyoxylate + Succinate  (cytoplasm)
   Genes: Proteus_vulgaris_KCTC_2579__.RAST.CDS.2704

4. succinate dehydrogenase, EC 1.3.5.2
   FAD + Succinate <=> FADH2 + Fumarate  (cytoplasm)
   Genes: Proteus_vulgaris_KCTC_2579__.RAST.CDS.83 or Proteus_vulgaris_KCTC_2579__.RAST.CDS.84 or (unknown gene and (Proteus_vulgaris_KCTC_2579__.RAST.CDS.85 or Proteus_vulgaris_KCTC_2579__.RAST.CDS.1908) and (Proteus_vulgaris_KCTC_2579__.RAST.CDS.86 or Proteus_vulgaris_KCTC_2579__.RAST.CDS.1907)) or Proteus_vulgaris_KCTC_2579__.RAST.CDS.1905 or Proteus_vulgaris_KCTC_2579__.RAST.CDS.1906

5. fumarate reductase, EC 1.3.99.1
   Fumarate + Menaquinol 8 => Menaquinone 8 + Succinate  (cytoplasm)
   Genes: Proteus_vulgaris_KCTC_2579__.RAST.CDS.85 or Proteus_vulgaris_KCTC_2579__.RAST.CDS.1908 or (Proteus_vulgaris_KCTC_2579__.RAST.CDS.83 and Proteus_vulgaris_KCTC_2579__.RAST.CDS.1905 and unknown genes and Proteus_vulgaris_KCTC_2579__.RAST.CDS.1906 and Proteus_vulgaris_KCTC_2579__.RAST.CDS.84) or ((Proteus_vulgaris_KCTC_2579__.RAST.CDS.86 or Proteus_vulgaris_KCTC_2579__.RAST.CDS.1907) and (Proteus_vulgaris_KCTC_2579__.RAST.CDS.85 or Proteus_vulgaris_KCTC_2579__.RAST.CDS.1908))

6. succinate dehydrogenase (irreversible), EC 1.3.5.2
   Ubiquinone-8 + Succinate => Fumarate + Ubiquinol-8  (cytoplasm)
   Genes: Proteus_vulgaris_KCTC_2579__.RAST.CDS.1908 or Proteus_vulgaris_KCTC_2579__.RAST.CDS.85 or (Proteus_vulgaris_KCTC_2579__.RAST.CDS.1905 and Proteus_vulgaris_KCTC_2579__.RAST.CDS.83 and Proteus_vulgaris_KCTC_2579__.RAST.CDS.84 and Proteus_vulgaris_KCTC_2579__.RAST.CDS.1906 and unknown genes or ((Proteus_vulgaris_KCTC_2579__.RAST.CDS.1908 or Proteus_vulgaris_KCTC_2579__.RAST.CDS.85) and (Proteus_vulgaris_KCTC_2579__.RAST.CDS.1907 or Proteus_vulgaris_KCTC_2579__.RAST.CDS.86))

7. fumarate reductase, EC 1.3.99.1
   2-Demethylmenaquinol 8 + Fumarate => 2-Demethylmenaquinone 8 + Succinate  (cytoplasm)
   Genes: Proteus_vulgaris_KCTC_2579__.RAST.CDS.85 or Proteus_vulgaris_KCTC_2579__.RAST.CDS.1908 or (Proteus_vulgaris_KCTC_2579__.RAST.CDS.1906 and Proteus_vulgaris_KCTC_2579__.RAST.CDS.84 and unknown genes and Proteus_vulgaris_KCTC_2579__.RAST.CDS.1905 and Proteus_vulgaris_KCTC_2579__.RAST.CDS.83) or ((Proteus_vulgaris_KCTC_2579__.RAST.CDS.1908 or Proteus_vulgaris_KCTC_2579__.RAST.CDS.85) and (Proteus_vulgaris_KCTC_2579__.RAST.CDS.86 or Proteus_vulgaris_KCTC_2579__.RAST.CDS.1907))

8. succinyl-CoA synthetase (ADP-forming), EC 6.2.1.5
   ATP + CoA + Succinate <=> ADP + phosphate + Succinyl-CoA  (cytoplasm)
   Genes: Proteus_vulgaris_KCTC_2579__.RAST.CDS.89 and Proteus_vulgaris_KCTC_2579__.RAST.CDS.90

9. succinyl-CoA:enzyme N6-(dihydrolipoyl)lysine S-succinyltransferase, irreversible
   dihydrolipoamide + Succinyl-CoA => S-Succinyldihydrolipoamide + CoA  (cytoplasm)
   Genes: Proteus_vulgaris_KCTC_2579__.RAST.CDS.88

10. 3-Carboxy-1-hydroxypropyl-ThPP:lipoamide, EC 1.2.4.2
   3-Carboxy-1-hydroxypropyl-ThPP + lipoamide <=> S-Succinyldihydrolipoamide + Thiamine diphosphate  (cytoplasm)
   Genes: Proteus_vulgaris_KCTC_2579__.RAST.CDS.87

11. 2-oxoglutarate dehydrogenase, EC 1.2.4.2
   2-Oxoglutarate + H+ + Thiamine diphosphate => 3-Carboxy-1-hydroxypropyl-ThPP + CO2  (cytoplasm)
   Genes: Proteus_vulgaris_KCTC_2579__.RAST.CDS.87

12. fumarate reductase, EC 1.3.99.1
   Fumarate + Ubiquinol-8 => Ubiquinone-8 + Succinate  (cytoplasm)

13. Fumarase, EC 4.2.1.2
   Fumarate + H2O <=> L-malate  (cytoplasm)
   Genes: Proteus_vulgaris_KCTC_2579__.RAST.CDS.835

14. Malate Dehydrogenase, EC 1.1.1.299, 1.1.1.37
   L-malate + NAD+ <=> H+ + NADH + Oxaloacetate  (cytoplasm)
   Genes: Proteus_vulgaris_KCTC_2579__.RAST.CDS.3229

15. Oxaloacetate synthase, reversible, EC 2.3.3.1, 2.3.3.3, 4.1.3.7
   Citrate + CoA + H+ <=> Acetyl-CoA + H2O + Oxaloacetate  (cytoplasm)
   Genes: Proteus_vulgaris_KCTC_2579__.RAST.CDS.82

16. phosphoenolpyruvate carboxykinase, EC 4.1.1.49
   ATP + Oxaloacetate => ADP + CO2 + Phosphoenolpyruvate  (cytoplasm)
   Genes: Proteus_vulgaris_KCTC_2579__.RAST.CDS.2927

17. malic enzyme (NAD), EC 1.1.1.38
   L-malate + NAD+ => CO2 + NADH + Pyruvate  (cytoplasm)
   Genes: Proteus_vulgaris_KCTC_2579__.RAST.CDS.1409

18. succinate dehyrdogenase, EC 1.3.99.1
   FADH2 + Ubiquinone-8 <=> FAD + Ubiquinol-8  (cytoplasm)
   Genes: ((Proteus_vulgaris_KCTC_2579__.RAST.CDS.85 or Proteus_vulgaris_KCTC_2579__.RAST.CDS.1908) and (Proteus_vulgaris_KCTC_2579__.RAST.CDS.86 or Proteus_vulgaris_KCTC_2579__.RAST.CDS.1907)) or Proteus_vulgaris_KCTC_2579__.RAST.CDS.83 or Proteus_vulgaris_KCTC_2579__.RAST.CDS.84

Genes: Proteus_vulgaris_KCTC_2579__.RAST.CDS.87, Proteus_vulgaris_KCTC_2579__.RAST.CDS.1648, Proteus_vulgaris_KCTC_2579__.RAST.CDS.860, Proteus_vulgaris_KCTC_2579__.RAST.CDS.85, Proteus_vulgaris_KCTC_2579__.RAST.CDS.1908, Proteus_vulgaris_KCTC_2579__.RAST.CDS.83, Proteus_vulgaris_KCTC_2579__.RAST.CDS.1905, Proteus_vulgaris_KCTC_2579__.RAST.CDS.1906, Proteus_vulgaris_KCTC_2579__.RAST.CDS.84, Proteus_vulgaris_KCTC_2579__.RAST.CDS.86, Proteus_vulgaris_KCTC_2579__.RAST.CDS.1907, Proteus_vulgaris_KCTC_2579__.RAST.CDS.835, Proteus_vulgaris_KCTC_2579__.RAST.CDS.2704, Proteus_vulgaris_KCTC_2579__.RAST.CDS.3229, Proteus_vulgaris_KCTC_2579__.RAST.CDS.1409, Proteus_vulgaris_KCTC_2579__.RAST.CDS.82, Proteus_vulgaris_KCTC_2579__.RAST.CDS.2927, Proteus_vulgaris_KCTC_2579__.RAST.CDS.89, Proteus_vulgaris_KCTC_2579__.RAST.CDS.90, Proteus_vulgaris_KCTC_2579__.RAST.CDS.88